Triacylglycerol biosynthesis in Blastomyces silverae

Class: Glycerolipid metabolism. Proteins placed by automatic annotation (unreviewed entries).

Member: diacylglycerol O-acyltransferase (EC 2.3.1.20). Genes: EMPG_16849 (A0A0H1B9A9)
  an acyl-CoA + a 1,2-diacyl-sn-glycerol = a triacyl-sn-glycerol + CoA [RHEA:10868]
